Lipid metabolism > lipid degradation > phospholipase activities
Sequoiadendron giganteum, MapMan bin assignment (PLAZA 5.0)

Identifier: 5.7.2
Parent bin: Lipid metabolism > lipid degradation
Child terms with annotated genes: Lipid metabolism > lipid degradation > phospholipase activities > phospholipase A1 activities (16); Lipid metabolism > lipid degradation > phospholipase activities > phospholipase A2 activities (30); Lipid metabolism > lipid degradation > phospholipase activities > phospholipase C activities (8); Lipid metabolism > lipid degradation > phospholipase activities > phospholipase D activities (5)

Lipid metabolism > lipid degradation > phospholipase activities > phospholipase A1 activities (16):
SEGI_39776, SEGI_00251, SEGI_07047, SEGI_07946, SEGI_18218, SEGI_36149, SEGI_34842, SEGI_21033, SEGI_09078, SEGI_34162, SEGI_20584, SEGI_38945, SEGI_37484, SEGI_18913, SEGI_35378, SEGI_07816

Lipid metabolism > lipid degradation > phospholipase activities > phospholipase A2 activities (30):
SEGI_00383, SEGI_01622, SEGI_01942, SEGI_02680, SEGI_05563, SEGI_10107, SEGI_12376, SEGI_12479, SEGI_12946, SEGI_15370, SEGI_17533, SEGI_20166, SEGI_20810, SEGI_22195, SEGI_24817, SEGI_25637, SEGI_28519, SEGI_29328, SEGI_31498, SEGI_34069, SEGI_34358, SEGI_34994, SEGI_35906, SEGI_36224, SEGI_36666,
SEGI_37482, SEGI_38719, SEGI_39545, SEGI_40781, SEGI_41603

Lipid metabolism > lipid degradation > phospholipase activities > phospholipase C activities (8):
SEGI_03094, SEGI_16240, SEGI_21846, SEGI_24939, SEGI_26771, SEGI_27716, SEGI_35925, SEGI_37809

Lipid metabolism > lipid degradation > phospholipase activities > phospholipase D activities (5):
SEGI_05242, SEGI_13968, SEGI_17229, SEGI_18284, SEGI_26156
